A KEGG organism pathway
Organism: Haloterrigena salifodinae (Prokaryotes > Archaea > Methanobacteriota > Haloterrigena)
Derived from the reference map by orthology, which does not show that the pathway is active here.

Reaction sequence 1 (genes listed for only part of it)
(1) Catechol => cis,cis-Muconate. Catechol + Oxygen <=> cis,cis-Muconate (R00817, EC 1.13.11.1). Catalysed by catechol 1,2-dioxygenase: JMJ58_03805.
(2) cis,cis-Muconate <=> (S)-5-Oxo-2,5-dihydrofuran-2-acetate. Reaction R06989. No gene is listed for this step.
(3) (S)-5-Oxo-2,5-dihydrofuran-2-acetate <=> 2-Oxo-2,3-dihydrofuran-5-acetate. Reaction R06990. No gene is listed for this step.
(4) 2-Oxo-2,3-dihydrofuran-5-acetate => 3-Oxoadipate. 2-Oxo-2,3-dihydrofuran-5-acetate + H2O <=> 3-Oxoadipate (R02991, EC 3.1.1.24). Catalysed by 3-oxoadipate enol-lactonase: JMJ58_15965.

Further reactions
  Catechol => 2-Hydroxymuconate semialdehyde. Catechol + Oxygen <=> 2-Hydroxymuconate semialdehyde (R00816, EC 1.13.11.2). Catalysed by catechol 2,3-dioxygenase: JMJ58_10650.
  3-Oxoadipyl-CoA => Succinyl-CoA + Acetyl-CoA. Succinyl-CoA + Acetyl-CoA <=> CoA + 3-Oxoadipyl-CoA (R00829, EC 2.3.1.16). Catalysed by acetyl-CoA acyltransferase: JMJ58_01525, JMJ58_07245, JMJ58_17150.
  3-Oxopimeloyl-CoA => Glutaryl-CoA. 3-Oxopimeloyl-CoA + CoA <=> Glutaryl-CoA + Acetyl-CoA (R05586, EC 2.3.1.16). Catalysed by acetyl-CoA acyltransferase: JMJ58_01525, JMJ58_07245, JMJ58_17150.
  Glutaryl-CoA => Crotonoyl-CoA. Glutaryl-CoA + Electron-transferring flavoprotein <=> Crotonoyl-CoA + Reduced electron-transferring flavoprotein + CO2 (R02488, EC 1.3.8.6). Catalysed by glutaryl-CoA dehydrogenase: JMJ58_06625.
  (S)-3-Hydroxybutanoyl-CoA => Acetoacetyl-CoA. (S)-3-Hydroxybutanoyl-CoA + NADP+ <=> Acetoacetyl-CoA + NADPH + H+ (R01976, EC 1.1.1.157). Catalysed by 3-hydroxybutyryl-CoA dehydrogenase: JMJ58_02825, JMJ58_06615.
  Acetoacetyl-CoA => Acetyl-CoA. 2 Acetyl-CoA <=> CoA + Acetoacetyl-CoA (R00238, EC 2.3.1.16, 2.3.1.9). Catalysed by acetyl-CoA C-acetyltransferase: JMJ58_00015, JMJ58_02410, JMJ58_04475, JMJ58_15280, JMJ58_17670, JMJ58_19750, JMJ58_22090; acetyl-CoA acyltransferase: JMJ58_01525, JMJ58_07245, JMJ58_17150.
  3-Sulfocatechol => 2-Hydroxymuconate. 3-Sulfocatechol + Oxygen + H2O <=> 2-Hydroxymuconate + Sulfite (R07795, EC 1.13.11.2). Catalysed by catechol 2,3-dioxygenase: JMJ58_10650.

Name of this pathway: Benzoate degradation - Haloterrigena salifodinae
KEGG pathway hsal00362
Class: Metabolism > Xenobiotics biodegradation and metabolism
